Glutathione metabolism in Tuber melanosporum Mel28

Class: Sulfur metabolism. Proteins placed by automatic annotation (unreviewed entries).

Member: glutathione gamma-glutamate hydrolase (EC 3.4.19.13); gamma-glutamyltransferase (EC 2.3.2.2). Genes: GSTUM_00004188001 (D5G4K0)
  an S-substituted glutathione + H2O = an S-substituted L-cysteinylglycine + L-glutamate [RHEA:59468]
  an N-terminal (5-L-glutamyl)-[peptide] + an alpha-amino acid = 5-L-glutamyl amino acid + an N-terminal L-alpha-aminoacyl-[peptide] [RHEA:23904]
  glutathione + H2O = L-cysteinylglycine + L-glutamate [RHEA:28807]
